L-lysine biosynthesis via DAP pathway in Natronorubrum bangense JCM 10635

Class: Amino-acid biosynthesis. Proteins placed by automatic annotation (unreviewed entries).

Sub-pathway: (S)-tetrahydrodipicolinate from L-aspartate
Step 1 of 4: aspartate kinase (EC 2.7.2.4). Genes: C494_05883 (L9WLQ3)
  L-aspartate + ATP = 4-phospho-L-aspartate + ADP [RHEA:23776]
Step 3 of 4: 4-hydroxy-tetrahydrodipicolinate synthase (EC 4.3.3.7). Genes: dapA (C494_12020, L9WEN8)
  L-aspartate 4-semialdehyde + pyruvate = (2S,4S)-4-hydroxy-2,3,4,5-tetrahydrodipicolinate + H2O + H(+) [RHEA:34171]
Step 4 of 4: 4-hydroxy-tetrahydrodipicolinate reductase (EC 1.17.1.8). Genes: dapB (C494_12015, L9WHU0)
  (S)-2,3,4,5-tetrahydrodipicolinate + NAD(+) + H2O = (2S,4S)-4-hydroxy-2,3,4,5-tetrahydrodipicolinate + NADH + H(+) [RHEA:35323]
  (S)-2,3,4,5-tetrahydrodipicolinate + NADP(+) + H2O = (2S,4S)-4-hydroxy-2,3,4,5-tetrahydrodipicolinate + NADPH + H(+) [RHEA:35331]

Sub-pathway: L-lysine from DL-2,6-diaminopimelate
Step 1 of 1: diaminopimelate decarboxylase (EC 4.1.1.20). Genes: lysA (C494_12000, L9WEK3)
  meso-2,6-diaminopimelate + H(+) = L-lysine + CO2 [RHEA:15101]

Sub-pathway: LL-2,6-diaminopimelate from (S)-tetrahydrodipicolinate (succinylase route)
Step 3 of 3: succinyl-diaminopimelate desuccinylase (EC 3.5.1.18). Genes: C494_05828 (L9WM38)
  N-succinyl-(2S,6S)-2,6-diaminopimelate + H2O = (2S,6S)-2,6-diaminopimelate + succinate [RHEA:22608]
